RNA processing > RNA surveillance > mRNA deadenylation-dependent decay
Gossypium hirsutum, MapMan bin assignment (PLAZA 5.0)

Identifier: 16.4.2
Parent bin: RNA processing > RNA surveillance
Child terms with annotated genes: RNA processing > RNA surveillance > mRNA deadenylation-dependent decay > mRNA deadenylation (38); RNA processing > RNA surveillance > mRNA deadenylation-dependent decay > mRNA decapping complex (20); RNA processing > RNA surveillance > mRNA deadenylation-dependent decay > exoribonuclease (XRN4) (4); RNA processing > RNA surveillance > mRNA deadenylation-dependent decay > XRN4-exoribonuclease cofactor (LARP1) (4); RNA processing > RNA surveillance > mRNA deadenylation-dependent decay > mRNA decay factor (PAT1) (13); RNA processing > RNA surveillance > mRNA deadenylation-dependent decay > mRNA helicase (DHH1/DDX6) (8); RNA processing > RNA surveillance > mRNA deadenylation-dependent decay > exoribonuclease (SOV) (2)

RNA processing > RNA surveillance > mRNA deadenylation-dependent decay > mRNA deadenylation (38):
- Gohir.D01G188600
- Gohir.A13G229800
- Gohir.A08G007000
- Gohir.A08G000137
- Gohir.D11G267900
- Gohir.D11G336900
- Gohir.D13G109400
- Gohir.A11G078000
- Gohir.D09G097301
- Gohir.A07G093300
- Gohir.D07G097900
- Gohir.A11G257900
- Gohir.A05G100500
- Gohir.D08G010100
- Gohir.D05G098901
- Gohir.A05G098900
- Gohir.D07G115400
- Gohir.A08G000088
- Gohir.A07G111801
- Gohir.A09G097600
- Gohir.D12G098300
- Gohir.D04G094600
- Gohir.D05G100300
- Gohir.D08G008800
- Gohir.D09G125500
- Gohir.A12G095700
- Gohir.A04G053600
- Gohir.A13G105600
- Gohir.D13G235000
- Gohir.A13G229400
- Gohir.D11G082333
- Gohir.A01G198400
- Gohir.D13G235300
- Gohir.A01G091900
- Gohir.A09G129500
- Gohir.D11G082400
- Gohir.D08G017100
- Gohir.D01G062100

RNA processing > RNA surveillance > mRNA deadenylation-dependent decay > mRNA decapping complex (20):
Gohir.A12G172300, Gohir.A09G067600, Gohir.D10G214000, Gohir.A09G141400, Gohir.D11G337700, Gohir.D08G036200, Gohir.D09G067300, Gohir.D09G067400, Gohir.D07G154800, Gohir.D12G174700, Gohir.A10G205700, Gohir.D09G133300, Gohir.A11G318500, Gohir.D08G047400, Gohir.D08G016900, Gohir.A08G006700, Gohir.A08G025700, Gohir.A03G097200, Gohir.A08G036800, Gohir.A09G067700

RNA processing > RNA surveillance > mRNA deadenylation-dependent decay > exoribonuclease (XRN4) (4):
Gohir.A13G105700, Gohir.D13G108500, Gohir.A11G256200, Gohir.D11G265900

RNA processing > RNA surveillance > mRNA deadenylation-dependent decay > XRN4-exoribonuclease cofactor (LARP1) (4):
- Gohir.A03G034600
- Gohir.A05G101900
- Gohir.D03G133700
- Gohir.D05G101600

RNA processing > RNA surveillance > mRNA deadenylation-dependent decay > mRNA decay factor (PAT1) (13):
- Gohir.A01G038600
- Gohir.A07G081100
- Gohir.A07G183800
- Gohir.A08G232900
- Gohir.A11G156400
- Gohir.A13G153033
- Gohir.D01G026200
- Gohir.D01G026500
- Gohir.D07G086700
- Gohir.D07G190500
- Gohir.D08G253100
- Gohir.D11G163500
- Gohir.D13G157400

RNA processing > RNA surveillance > mRNA deadenylation-dependent decay > mRNA helicase (DHH1/DDX6) (8):
- Gohir.A07G142800
- Gohir.A08G032700
- Gohir.A08G130200
- Gohir.A11G087100
- Gohir.D07G148600
- Gohir.D08G043600
- Gohir.D08G151600
- Gohir.D11G091500

RNA processing > RNA surveillance > mRNA deadenylation-dependent decay > exoribonuclease (SOV) (2):
Gohir.A05G233200 Gohir.D05G235600
